Citric Acid Cycle in Marinobacter salinus Hb8
Subsystem of EMBL GEMs Marinobacter salinus Hb8, a genome-scale metabolic model of Marinobacter salinus Hb8. It holds 13 reactions and 19 genes.
The model file names no subsystems; reactions are grouped by the subsystem or pathway that their identifiers have in BiGG, VMH, KEGG or MetaCyc, so a group may be only a fragment of its pathway.

reaction | equation | compartment | EC | gene rule | PMID
AKGDb: Oxoglutarate dehydrogenase (dihydrolipoamide S-succinyltransferase) | CoA + S Succinyldihydrolipoamide => Succinyl-CoA + Dihydrolipoamide | cytosol | 2.3.1.61 | WP_070967263.1 or WP_070967645.1 | -
SUCOAS: Succinyl-CoA synthetase (ADP-forming) | ATP + CoA + Succinate <=> ADP + Phosphate + Succinyl-CoA | cytosol | 6.2.1.5 | WP_070967637.1 and WP_070967640.1 | -
FUM: Fumarase | Fumarate + H2O <=> L-Malate | cytosol | 4.2.1.2 | WP_070968605.1 or WP_070973114.1 | -
MDH: Malate dehydrogenase | L-Malate + NAD+ <=> H+ + NADH + Oxaloacetate | cytosol | 1.1.1.37 | WP_070964845.1 | -
CS: Citrate synthase | Acetyl-CoA + H2O + Oxaloacetate => Citrate + CoA + H+ | cytosol | 2.3.3.3 | WP_070967663.1 | -
ACONT: Aconitase | Citrate <=> Isocitrate | cytosol | 4.2.1.3 | WP_070972619.1 or WP_070973529.1 | -
ACONTb: Aconitase (half-reaction B, Isocitrate hydro-lyase) | Cis-Aconitate + H2O <=> Isocitrate | cytosol | 4.2.1.3 | WP_070972619.1 or WP_070973529.1 | -
ICDHyr: Isocitrate dehydrogenase (NADP) | Isocitrate + NADP+ <=> 2-Oxoglutarate + CO2 + NADPH | cytosol | 1.1.1.42 | WP_070967223.1 or WP_070971784.1 | -
AKGDH: 2-Oxogluterate dehydrogenase | 2-Oxoglutarate + CoA + NAD+ => CO2 + NADH + Succinyl-CoA | cytosol | 2.3.1.61 | WP_070967643.1 and WP_070967645.1 and WP_070967647.1 | -
ACONTa: Aconitase (half-reaction A, Citrate hydro-lyase) | Citrate <=> Cis-Aconitate + H2O | cytosol | 4.2.1.3 | WP_070972619.1 or WP_070973529.1 | -
MDH2: Malate dehydrogenase (ubiquinone 8 as acceptor) | L-Malate + Ubiquinone-8 => Oxaloacetate + Ubiquinol-8 | cytosol | - | WP_070973127.1 | -
MDH3: Malate dehydrogenase (menaquinone 8 as acceptor) | L-Malate + Menaquinone 8 => Menaquinol 8 + Oxaloacetate | cytosol | - | WP_070973127.1 | -
SUCD1: Succinate dehydrogenase | FADH2 + Fumarate => FAD + Succinate | cytosol | 1.3.5.1 | WP_070967651.1 and WP_070967654.1 and WP_070967660.1 and WP_083329288.1 | -